Organism: Luteimonas chenhongjianii 100111, genome GCF_002327105.1 (Gammaproteobacteria); 21 of 21 orthologous groups of one pathway present.

- RpsA, Ribosomal protein S1 (COG0539): CNR27_RS11535 (WP_096298917.1, 562 aa)
- RpsB, Ribosomal protein S2 (COG0052): CNR27_RS11500 (WP_096298904.1, 265 aa)
- RpsC, Ribosomal protein S3 (COG0092): CNR27_RS06225 (WP_096297412.1, 245 aa)
- RpsD, Ribosomal protein S4 or related protein (COG0522): CNR27_RS06310 (WP_096297428.1, 211 aa)
- RpsE, Ribosomal protein S5 (COG0098): CNR27_RS06280 (WP_096297422.1, 179 aa)
- RpsF, Ribosomal protein S6 (COG0360): CNR27_RS08310 (WP_096297868.1, 145 aa)
- RpsG, Ribosomal protein S7 (COG0049): CNR27_RS06175 (WP_096297406.1, 155 aa)
- RpsH, Ribosomal protein S8 (COG0096): CNR27_RS06265 (WP_096297419.1, 131 aa)
- RpsI, Ribosomal protein S9 (COG0103): CNR27_RS14915 (WP_096300039.1, 130 aa)
- RpsJ, Ribosomal protein S10 (COG0051): CNR27_RS06190 (WP_047137645.1, 103 aa)
- RpsK, Ribosomal protein S11 (COG0100): CNR27_RS06305 (WP_096297427.1, 130 aa)
- RpsL, Ribosomal protein S12 (COG0048): CNR27_RS06170 (WP_096297405.1, 124 aa)
- RpsM, Ribosomal protein S13 (COG0099): CNR27_RS06300 (WP_096297426.1, 118 aa)
- RpsN, Ribosomal protein S14 (COG0199): CNR27_RS06260 (WP_096297418.1, 101 aa)
- RpsO, Ribosomal protein S15P/S13E (COG0184): CNR27_RS07115 (WP_096297558.1, 88 aa)
- RpsP, Ribosomal protein S16 (COG0228): CNR27_RS07430 (WP_096297614.1, 88 aa)
- RpsQ, Ribosomal protein S17 (COG0186): CNR27_RS06240 (WP_055246847.1, 86 aa)
- RpsR, Ribosomal protein S18 (COG0238): CNR27_RS08315 (WP_096208774.1, 76 aa)
- RpsS, Ribosomal protein S19 (COG0185): CNR27_RS06215 (WP_096208158.1, 90 aa)
- RpsT, Ribosomal protein S20 (COG0268): CNR27_RS07365 (WP_096297602.1, 90 aa)
- RpsU, Ribosomal protein S21 (COG0828): CNR27_RS03540 (WP_055251159.1, 71 aa)

Pathway or system: Ribosome 30S subunit.
